Clusters of the STRING functional association network
Organism: Cryptococcus deneoformans JEC21
Each line gives the genes, then the name.

Q5K827_CRYNJ, Q5K865_CRYNJ, Q5K9A1_CRYNJ, Q5KBB6_CRYNJ, Q5KCS9_CRYNJ, Q5KG96_CRYNJ, Q5KGM2_CRYNJ, Q5KHJ8_CRYNJ, Q5KI69_CRYNJ, Q5KIF7_CRYNJ, Q5KJS9_CRYNJ, Q5KKC0_CRYNJ, Q5KMB5_CRYNJ, Q5KNX4_CRYNJ, Q5KPN1_CRYNJ -> Protein targeting to peroxisome
Q5K827_CRYNJ, Q5K865_CRYNJ, Q5K9A1_CRYNJ, Q5KBB6_CRYNJ, Q5KCS9_CRYNJ, Q5KHJ8_CRYNJ, Q5KI69_CRYNJ, Q5KKC0_CRYNJ, Q5KMB5_CRYNJ, Q5KNX4_CRYNJ -> Protein import into peroxisome matrix
Q5K827_CRYNJ, Q5K9A1_CRYNJ, Q5KKC0_CRYNJ, Q5KMB5_CRYNJ, Q5KNX4_CRYNJ -> Protein import into peroxisome matrix, docking
CNN00175, DOT1, HTA1, HTZ1, HTB1, HHT1, HAT1, SET1, SET2, HAT2, Q5K8H5_CRYNJ, Q5K8K7_CRYNJ, Q5K9Q4_CRYNJ, Q5KC87_CRYNJ, Q5KCE3_CRYNJ, Q5KCG2_CRYNJ, Q5KCX3_CRYNJ, Q5KDC4_CRYNJ, Q5KE46_CRYNJ, Q5KE61_CRYNJ, Q5KE93_CRYNJ, Q5KG91_CRYNJ, Q5KGX2_CRYNJ, Q5KHK2_CRYNJ, Q5KHN4_CRYNJ, Q5KIX3_CRYNJ, Q5KKA4_CRYNJ, Q5KKF8_CRYNJ, Q5KLE0_CRYNJ, Q5KMT3_CRYNJ, Q5KPZ4_CRYNJ, Q5KQ42_CRYNJ -> Mixed, incl. Histone lysine methylation, and Structural constituent of chromatin
CNN00175, HTA1, HTZ1, HTB1, HAT1, SET1, HAT2, Q5K8H5_CRYNJ, Q5K9Q4_CRYNJ, Q5KC87_CRYNJ, Q5KCX3_CRYNJ, Q5KE46_CRYNJ, Q5KE61_CRYNJ, Q5KG91_CRYNJ, Q5KGX2_CRYNJ, Q5KHK2_CRYNJ, Q5KHN4_CRYNJ, Q5KIX3_CRYNJ, Q5KKF8_CRYNJ, Q5KLE0_CRYNJ, Q5KMT3_CRYNJ, Q5KPZ4_CRYNJ, Q5KQ42_CRYNJ -> Mixed, incl. Structural constituent of chromatin, and Histone methyltransferase complex
Q5KAC3_CRYNJ, Q5KBX8_CRYNJ, Q5KDN6_CRYNJ, Q5KI67_CRYNJ, Q5KK89_CRYNJ, Q5KNJ1_CRYNJ -> Fatty acid transport, and ATP transmembrane transporter activity
CNN00175, HTA1, HTZ1, HTB1, HAT1, HAT2, Q5K8H5_CRYNJ, Q5K9Q4_CRYNJ, Q5KC87_CRYNJ, Q5KCX3_CRYNJ, Q5KG91_CRYNJ, Q5KGX2_CRYNJ, Q5KHN4_CRYNJ, Q5KLE0_CRYNJ, Q5KMT3_CRYNJ, Q5KQ42_CRYNJ -> Mixed, incl. Structural constituent of chromatin, and Regulation of PTEN gene transcription
HTA1, HTZ1, HTB1, HAT1, HAT2, Q5K8H5_CRYNJ, Q5KC87_CRYNJ, Q5KG91_CRYNJ, Q5KLE0_CRYNJ, Q5KMT3_CRYNJ, Q5KQ42_CRYNJ -> Structural constituent of chromatin, and NAP-like superfamily
CNJ00760, Q5K6X9_CRYNJ, Q5K8G7_CRYNJ, Q5K9I5_CRYNJ, Q5KAH8_CRYNJ, Q5KE25_CRYNJ, Q5KEJ5_CRYNJ, Q5KEQ3_CRYNJ, Q5KGN6_CRYNJ, Q5KMD7_CRYNJ, Q5KNV3_CRYNJ, Q5KNZ3_CRYNJ, Q5KQ69_CRYNJ -> Mixed, incl. Acyltransferase ChoActase/COT/CPT, and L-ornithine transmembrane transporter activity
Q5K6X9_CRYNJ, Q5K8G7_CRYNJ, Q5KEQ3_CRYNJ, Q5KNV3_CRYNJ, Q5KNZ3_CRYNJ -> Acyltransferase ChoActase/COT/CPT, and Carnitine transport
HTA1, HTZ1, HTB1, Q5KG91_CRYNJ, Q5KMT3_CRYNJ -> Nucleosome core
Q5K6U1_CRYNJ, Q5K7G2_CRYNJ, Q5K816_CRYNJ, Q5KAS3_CRYNJ, Q5KBI4_CRYNJ, Q5KC73_CRYNJ, Q5KF36_CRYNJ, Q5KIN4_CRYNJ, Q5KJ42_CRYNJ, Q5KJI6_CRYNJ -> Nucleobase transmembrane transporter activity, and Nucleobase catabolic process
Q5KBI4_CRYNJ, Q5KF36_CRYNJ, Q5KIN4_CRYNJ, Q5KJ42_CRYNJ, Q5KJI6_CRYNJ -> Nucleobase catabolic process, and Purine metabolism
Q5K989_CRYNJ, Q5K9X8_CRYNJ, Q5KEM6_CRYNJ, Q5KG01_CRYNJ, Q5KJ27_CRYNJ -> Mixed, incl. Gfo/Idh/MocA-like oxidoreductase, N-terminal, and Sugar/inositol transporter
Q5K734_CRYNJ, Q5K7K6_CRYNJ, Q5KA84_CRYNJ, Q5KBM6_CRYNJ, Q5KD16_CRYNJ, Q5KD18_CRYNJ, Q5KE81_CRYNJ, Q5KEC5_CRYNJ, Q5KF59_CRYNJ, Q5KF71_CRYNJ, Q5KG45_CRYNJ, Q5KH25_CRYNJ, Q5KIS2_CRYNJ, Q5KJ66_CRYNJ, Q5KKR5_CRYNJ, Q5KKT4_CRYNJ, Q5KLZ7_CRYNJ, Q5KM75_CRYNJ, Q5KM76_CRYNJ -> Mostly uncharacterized, incl. Sugar transport, and G-protein alpha-subunit binding
Q5K734_CRYNJ, Q5KA84_CRYNJ, Q5KD18_CRYNJ, Q5KF59_CRYNJ, Q5KG45_CRYNJ, Q5KH25_CRYNJ, Q5KKR5_CRYNJ, Q5KLZ7_CRYNJ, Q5KM75_CRYNJ, Q5KM76_CRYNJ -> Mixed, incl. G-protein alpha-subunit binding, and Sugar transport
Q5KD18_CRYNJ, Q5KF59_CRYNJ, Q5KH25_CRYNJ, Q5KKR5_CRYNJ, Q5KM76_CRYNJ -> Tryptophan/tyrosine permease family, and Sugar transport
Q5KBM6_CRYNJ, Q5KEC5_CRYNJ, Q5KF71_CRYNJ, Q5KIS2_CRYNJ, Q5KJ66_CRYNJ -> Mixed, incl. Glucosamine 6-phosphate N-acetyltransferase, and Platelet homeostasis
HAT1, HAT2, Q5K8H5_CRYNJ, Q5KLE0_CRYNJ, Q5KQ42_CRYNJ -> Mixed, incl. HDMs demethylate histones, and Histone-binding protein RBBP4, N-terminal
CNE04055, CNC06295, F5HAV0_CRYNJ, CDA_CRYNJ, Q5K7K2_CRYNJ, Q5K820_CRYNJ, Q5K941_CRYNJ, Q5K9T4_CRYNJ, Q5KA41_CRYNJ, Q5KA75_CRYNJ, Q5KAC0_CRYNJ, Q5KB02_CRYNJ, Q5KB41_CRYNJ, Q5KB77_CRYNJ, Q5KBB2_CRYNJ, Q5KBR7_CRYNJ, Q5KC37_CRYNJ, Q5KCB3_CRYNJ, Q5KCL6_CRYNJ, Q5KCP0_CRYNJ, Q5KD65_CRYNJ, Q5KD69_CRYNJ, Q5KD70_CRYNJ, Q5KDY8_CRYNJ, Q5KE51_CRYNJ, Q5KEZ9_CRYNJ, Q5KFD5_CRYNJ, Q5KFF6_CRYNJ, Q5KFJ9_CRYNJ, Q5KFU7_CRYNJ, Q5KG20_CRYNJ, Q5KG87_CRYNJ, Q5KHN2_CRYNJ, Q5KI34_CRYNJ, Q5KI62_CRYNJ, Q5KIC2_CRYNJ, Q5KIS0_CRYNJ, Q5KJ61_CRYNJ, Q5KJK9_CRYNJ, Q5KL02_CRYNJ, Q5KL71_CRYNJ, Q5KLN5_CRYNJ, Q5KM91_CRYNJ, Q5KN55_CRYNJ, Q5KNQ2_CRYNJ, Q5KNQ3_CRYNJ, Q5KNQ4_CRYNJ, Q5KP34_CRYNJ, Q5KPF2_CRYNJ -> Mixed, incl. FCERI mediated MAPK activation, and Chitin binding
CNE04055, CNC06295, F5HAV0_CRYNJ, Q5K7K2_CRYNJ, Q5K820_CRYNJ, Q5K941_CRYNJ, Q5KA41_CRYNJ, Q5KA75_CRYNJ, Q5KB02_CRYNJ, Q5KB77_CRYNJ, Q5KBR7_CRYNJ, Q5KC37_CRYNJ, Q5KCL6_CRYNJ, Q5KDY8_CRYNJ, Q5KFF6_CRYNJ, Q5KFJ9_CRYNJ, Q5KG20_CRYNJ, Q5KHN2_CRYNJ, Q5KI62_CRYNJ, Q5KIC2_CRYNJ, Q5KJ61_CRYNJ, Q5KJK9_CRYNJ, Q5KL71_CRYNJ, Q5KM91_CRYNJ, Q5KNQ2_CRYNJ, Q5KNQ3_CRYNJ, Q5KNQ4_CRYNJ, Q5KPF2_CRYNJ -> Mixed, incl. Immunoglobulin binding, and Ricin B-like lectins
F5HAV0_CRYNJ, Q5KA41_CRYNJ, Q5KA75_CRYNJ, Q5KB77_CRYNJ, Q5KIC2_CRYNJ, Q5KJ61_CRYNJ, Q5KJK9_CRYNJ, Q5KNQ2_CRYNJ, Q5KNQ3_CRYNJ, Q5KNQ4_CRYNJ -> Mixed, incl. Ricin B-like lectins, and Urea transport
Q5KA41_CRYNJ, Q5KJK9_CRYNJ, Q5KNQ2_CRYNJ, Q5KNQ3_CRYNJ, Q5KNQ4_CRYNJ -> Ricin B-like lectins, and Signal
CNE04055, Q5K7K2_CRYNJ, Q5KCL6_CRYNJ, Q5KDY8_CRYNJ, Q5KFF6_CRYNJ, Q5KFJ9_CRYNJ, Q5KHN2_CRYNJ, Q5KL71_CRYNJ, Q5KM91_CRYNJ, Q5KPF2_CRYNJ -> Immunoglobulin binding
CNE04055, Q5KDY8_CRYNJ, Q5KFF6_CRYNJ, Q5KFJ9_CRYNJ, Q5KHN2_CRYNJ -> Immunoglobulin binding
Q5K7K2_CRYNJ, Q5KCL6_CRYNJ, Q5KL71_CRYNJ, Q5KM91_CRYNJ, Q5KPF2_CRYNJ -> Immunoglobulin binding
CDA_CRYNJ, Q5K9T4_CRYNJ, Q5KAC0_CRYNJ, Q5KB41_CRYNJ, Q5KBB2_CRYNJ, Q5KCB3_CRYNJ, Q5KCP0_CRYNJ, Q5KD65_CRYNJ, Q5KE51_CRYNJ, Q5KEZ9_CRYNJ, Q5KFD5_CRYNJ, Q5KFU7_CRYNJ, Q5KG87_CRYNJ, Q5KI34_CRYNJ, Q5KIS0_CRYNJ, Q5KL02_CRYNJ, Q5KLN5_CRYNJ, Q5KN55_CRYNJ, Q5KP34_CRYNJ -> Mixed, incl. Chitin binding, and Helix loop helix domain
CDA_CRYNJ, Q5K9T4_CRYNJ, Q5KB41_CRYNJ, Q5KBB2_CRYNJ, Q5KCP0_CRYNJ, Q5KE51_CRYNJ, Q5KEZ9_CRYNJ, Q5KFD5_CRYNJ, Q5KFU7_CRYNJ, Q5KG87_CRYNJ, Q5KL02_CRYNJ, Q5KP34_CRYNJ -> Mixed, incl. Chitin binding, and Hexosaminidase activity
CDA_CRYNJ, Q5K9T4_CRYNJ, Q5KB41_CRYNJ, Q5KE51_CRYNJ, Q5KEZ9_CRYNJ -> Glyco_18, and Hexosaminidase activity
Q5KAC0_CRYNJ, Q5KCB3_CRYNJ, Q5KD65_CRYNJ, Q5KI34_CRYNJ, Q5KIS0_CRYNJ, Q5KLN5_CRYNJ -> Helix loop helix domain, and Basic-leucine zipper domain superfamily
CNN00175, Q5K9Q4_CRYNJ, Q5KCX3_CRYNJ, Q5KGX2_CRYNJ, Q5KHN4_CRYNJ -> Regulation of PTEN gene transcription, and JmjN domain
CNE02025, CNG00870, Q5K6X2_CRYNJ, Q5K6X5_CRYNJ, Q5K738_CRYNJ, Q5K8Q3_CRYNJ, Q5K8Q4_CRYNJ, Q5K9N7_CRYNJ, Q5KA07_CRYNJ, Q5KCN5_CRYNJ, Q5KCV6_CRYNJ, Q5KCX4_CRYNJ, Q5KD54_CRYNJ, Q5KD67_CRYNJ, Q5KE72_CRYNJ, Q5KF80_CRYNJ, Q5KFC6_CRYNJ, Q5KFI1_CRYNJ, Q5KG66_CRYNJ, Q5KGF6_CRYNJ, Q5KHH5_CRYNJ, Q5KI27_CRYNJ, Q5KI33_CRYNJ, Q5KI54_CRYNJ, Q5KI71_CRYNJ, Q5KIB8_CRYNJ, Q5KIC0_CRYNJ, Q5KID8_CRYNJ, Q5KIF1_CRYNJ, Q5KIF2_CRYNJ, Q5KIM8_CRYNJ, Q5KJ99_CRYNJ, Q5KJC5_CRYNJ, Q5KJG9_CRYNJ, Q5KJS8_CRYNJ, Q5KK04_CRYNJ, Q5KKK5_CRYNJ, Q5KKK9_CRYNJ, Q5KKP9_CRYNJ, Q5KKR3_CRYNJ, Q5KKT7_CRYNJ, Q5KKX3_CRYNJ, Q5KL00_CRYNJ, Q5KLK4_CRYNJ, Q5KM52_CRYNJ, Q5KN42_CRYNJ, Q5KN58_CRYNJ, Q5KNJ2_CRYNJ, Q5KNT7_CRYNJ, Q5KNV9_CRYNJ, Q5KNZ9_CRYNJ, Q5KP88_CRYNJ, Q5KP96_CRYNJ, Q5KQ80_CRYNJ -> Mixed, incl. Metal ion transmembrane transporter activity, and Phospholipid translocation
CNE02025, Q5K6X2_CRYNJ, Q5K6X5_CRYNJ, Q5K8Q3_CRYNJ, Q5K8Q4_CRYNJ, Q5K9N7_CRYNJ, Q5KA07_CRYNJ, Q5KCN5_CRYNJ, Q5KCV6_CRYNJ, Q5KCX4_CRYNJ, Q5KD54_CRYNJ, Q5KD67_CRYNJ, Q5KE72_CRYNJ, Q5KF80_CRYNJ, Q5KFC6_CRYNJ, Q5KFI1_CRYNJ, Q5KG66_CRYNJ, Q5KGF6_CRYNJ, Q5KHH5_CRYNJ, Q5KI27_CRYNJ, Q5KI33_CRYNJ, Q5KI54_CRYNJ, Q5KI71_CRYNJ, Q5KIC0_CRYNJ, Q5KID8_CRYNJ, Q5KJ99_CRYNJ, Q5KJC5_CRYNJ, Q5KJS8_CRYNJ, Q5KK04_CRYNJ, Q5KKK5_CRYNJ, Q5KKR3_CRYNJ, Q5KKT7_CRYNJ, Q5KL00_CRYNJ, Q5KLK4_CRYNJ, Q5KM52_CRYNJ, Q5KN42_CRYNJ, Q5KN58_CRYNJ, Q5KNJ2_CRYNJ, Q5KNT7_CRYNJ, Q5KNV9_CRYNJ, Q5KNZ9_CRYNJ, Q5KP96_CRYNJ, Q5KQ80_CRYNJ -> Mixed, incl. Calcium ion transmembrane transporter activity, and Phospholipid translocation
Q5K6X2_CRYNJ, Q5K6X5_CRYNJ, Q5K8Q3_CRYNJ, Q5K8Q4_CRYNJ, Q5K9N7_CRYNJ, Q5KA07_CRYNJ, Q5KCN5_CRYNJ, Q5KCV6_CRYNJ, Q5KCX4_CRYNJ, Q5KD67_CRYNJ, Q5KE72_CRYNJ, Q5KFC6_CRYNJ, Q5KFI1_CRYNJ, Q5KG66_CRYNJ, Q5KGF6_CRYNJ, Q5KI27_CRYNJ, Q5KI33_CRYNJ, Q5KI54_CRYNJ, Q5KI71_CRYNJ, Q5KIC0_CRYNJ, Q5KJ99_CRYNJ, Q5KJS8_CRYNJ, Q5KK04_CRYNJ, Q5KKK5_CRYNJ, Q5KKR3_CRYNJ, Q5KKT7_CRYNJ, Q5KLK4_CRYNJ, Q5KM52_CRYNJ, Q5KN42_CRYNJ, Q5KN58_CRYNJ, Q5KNT7_CRYNJ, Q5KNV9_CRYNJ, Q5KP96_CRYNJ, Q5KQ80_CRYNJ -> Mixed, incl. Ion transport by P-type ATPases, and Solute:proton antiporter activity
Q5K6X2_CRYNJ, Q5K6X5_CRYNJ, Q5K8Q3_CRYNJ, Q5K8Q4_CRYNJ, Q5K9N7_CRYNJ, Q5KCV6_CRYNJ, Q5KCX4_CRYNJ, Q5KD67_CRYNJ, Q5KG66_CRYNJ, Q5KI27_CRYNJ, Q5KI71_CRYNJ, Q5KIC0_CRYNJ, Q5KJ99_CRYNJ, Q5KJS8_CRYNJ, Q5KM52_CRYNJ, Q5KN58_CRYNJ, Q5KNT7_CRYNJ, Q5KP96_CRYNJ, Q5KQ80_CRYNJ -> Mixed, incl. Cation transport ATPase (P-type), and Calcium/proton exchanger
Q5K8Q3_CRYNJ, Q5K8Q4_CRYNJ, Q5K9N7_CRYNJ, Q5KCV6_CRYNJ, Q5KG66_CRYNJ, Q5KIC0_CRYNJ, Q5KJ99_CRYNJ, Q5KJS8_CRYNJ, Q5KM52_CRYNJ, Q5KNT7_CRYNJ, Q5KQ80_CRYNJ -> Calcium ion homeostasis
Q5K8Q3_CRYNJ, Q5KCV6_CRYNJ, Q5KG66_CRYNJ, Q5KIC0_CRYNJ, Q5KM52_CRYNJ -> Calcium transport, and Manganese ion transmembrane transport
Q5K6X2_CRYNJ, Q5K6X5_CRYNJ, Q5KCX4_CRYNJ, Q5KD67_CRYNJ, Q5KI27_CRYNJ, Q5KI71_CRYNJ, Q5KN58_CRYNJ, Q5KP96_CRYNJ -> P-type ATPase, C-terminal, and trans-Golgi network membrane
Q5KA07_CRYNJ, Q5KCN5_CRYNJ, Q5KE72_CRYNJ, Q5KFC6_CRYNJ, Q5KFI1_CRYNJ, Q5KGF6_CRYNJ, Q5KI33_CRYNJ, Q5KI54_CRYNJ, Q5KK04_CRYNJ, Q5KKK5_CRYNJ, Q5KKR3_CRYNJ, Q5KKT7_CRYNJ, Q5KLK4_CRYNJ, Q5KN42_CRYNJ, Q5KNV9_CRYNJ -> Mixed, incl. Solute:proton antiporter activity, and Sucrose transport
Q5KFI1_CRYNJ, Q5KI54_CRYNJ, Q5KK04_CRYNJ, Q5KKR3_CRYNJ, Q5KKT7_CRYNJ, Q5KLK4_CRYNJ, Q5KNV9_CRYNJ -> Mixed, incl. Potassium ion homeostasis, and Potassium:proton antiporter activity
